# Xylene degradation - Thermus sp. CCB_US3_UF1
KEGG pathway thc00622
Organism: Thermus sp. CCB_US3_UF1 (Prokaryotes > Bacteria > Deinococcota > Thermus)
Derived from the reference map by orthology, which does not show that the pathway is active here.
Class: Metabolism > Xenobiotics biodegradation and metabolism

## Reactions
p-Tolualdehyde => Toluate. p-Tolualdehyde + NADP+ + H2O <=> Toluate + NADPH + H+ (R05289, EC 1.2.1.28). Catalysed by benzaldehyde dehydrogenase (NAD): TCCBUS3UF1_12960.
2-Methylbenzaldehyde => o-Toluate. 2-Methylbenzaldehyde + NADP+ + H2O <=> o-Toluate + NADPH + H+ (R05663, EC 1.2.1.28). Catalysed by benzaldehyde dehydrogenase (NAD): TCCBUS3UF1_12960.
3-Methylbenzaldehyde => m-Methylbenzoate. 3-Methylbenzaldehyde + NADP+ + H2O <=> m-Methylbenzoate + NADPH + H+ (R05664, EC 1.2.1.28). Catalysed by benzaldehyde dehydrogenase (NAD): TCCBUS3UF1_12960.
2-Hydroxy-2,4-pentadienoate => 4-Hydroxy-2-oxopentanoate. 2-Hydroxy-2,4-pentadienoate + H2O <=> 4-Hydroxy-2-oxopentanoate (R02601, EC 4.2.1.80). Catalysed by 2-keto-4-pentenoate hydratase: TCCBUS3UF1_13020.
4-Hydroxy-2-oxopentanoate => Pyruvate + Acetaldehyde. Acetaldehyde + Pyruvate <=> 4-Hydroxy-2-oxopentanoate (R00750, EC 4.1.3.39). Catalysed by 4-hydroxy 2-oxovalerate aldolase: TCCBUS3UF1_13060.
Acetaldehyde <=> Acetyl-CoA. Acetaldehyde + CoA + NAD+ <=> Acetyl-CoA + NADH + H+ (R00228, EC 1.2.1.10). Catalysed by acetaldehyde dehydrogenase: TCCBUS3UF1_13070.
4-Methylcatechol => 2-Hydroxy-5-methyl-cis,cis-muconic semialdehyde. 4-Methylcatechol + Oxygen <=> 2-Hydroxy-5-methyl-cis,cis-muconic semialdehyde (R05295, EC 1.13.11.2). Catalysed by catechol 2,3-dioxygenase: TCCBUS3UF1_8170.
2-Hydroxy-5-methyl-cis,cis-muconic semialdehyde => 2-Hydroxy-5-methyl-cis,cis-muconate. 2-Hydroxy-5-methyl-cis,cis-muconic semialdehyde + NAD+ + H2O <=> 2-Hydroxy-5-methyl-cis,cis-muconate + NADH + H+ (R05353, EC 1.2.1.85). Catalysed by aminomuconate-semialdehyde/2-hydroxymuconate-6-semialdehyde dehydrogenase: TCCBUS3UF1_13030.
2-Hydroxy-5-methyl-cis,cis-muconate <=> 2-Oxo-5-methyl-cis-muconate (R05389, EC 5.3.2.6). Catalysed by 4-oxalocrotonate tautomerase: TCCBUS3UF1_13050.
2,3-Dihydroxytoluene => 2-Hydroxy-6-keto-2,4-heptadienoate. 2,3-Dihydroxytoluene + Oxygen <=> 2-Hydroxy-6-keto-2,4-heptadienoate (R04089, EC 1.13.11.2). Catalysed by catechol 2,3-dioxygenase: TCCBUS3UF1_8170.
